Organism: Solanum melongena
Source: PlantRegMap (part 3 of 6)
Method: promoter scan with the factor's binding motif, no further support

Genes with the motif in their promoter, continued:
Sme2.5_01620.1_g00011.1, Sme2.5_01621.1_g00002.1, Sme2.5_01622.1_g00004.1, Sme2.5_01622.1_g00006.1, Sme2.5_01628.1_g00002.1, Sme2.5_01628.1_g00013.1, Sme2.5_01635.1_g00009.1, Sme2.5_01635.1_g00010.1, Sme2.5_01636.1_g00001.1, Sme2.5_01636.1_g00006.1, Sme2.5_01636.1_g00008.1, Sme2.5_01637.1_g00001.1, Sme2.5_01638.1_g00009.1, Sme2.5_01638.1_g00010.1, Sme2.5_01640.1_g00001.1, Sme2.5_01643.1_g00012.1, Sme2.5_01643.1_g00014.1, Sme2.5_01643.1_g00017.1, Sme2.5_01644.1_g00004.1, Sme2.5_01645.1_g00003.1, Sme2.5_01645.1_g00009.1, Sme2.5_01645.1_g00013.1, Sme2.5_01647.1_g00001.1, Sme2.5_01648.1_g00005.1, Sme2.5_01648.1_g00006.1,
Sme2.5_01649.1_g00004.1, Sme2.5_01649.1_g00005.1, Sme2.5_01649.1_g00006.1, Sme2.5_01653.1_g00001.1, Sme2.5_01654.1_g00007.1, Sme2.5_01655.1_g00002.1, Sme2.5_01656.1_g00015.1, Sme2.5_01657.1_g00001.1, Sme2.5_01657.1_g00002.1, Sme2.5_01657.1_g00005.1, Sme2.5_01658.1_g00006.1, Sme2.5_01660.1_g00002.1, Sme2.5_01660.1_g00014.1, Sme2.5_01660.1_g00015.1, Sme2.5_01661.1_g00004.1, Sme2.5_01662.1_g00002.1, Sme2.5_01662.1_g00008.1, Sme2.5_01662.1_g00010.1, Sme2.5_01663.1_g00007.1, Sme2.5_01664.1_g00004.1, Sme2.5_01665.1_g00007.1, Sme2.5_01666.1_g00005.1, Sme2.5_01667.1_g00005.1, Sme2.5_01667.1_g00017.1, Sme2.5_01670.1_g00011.1,
Sme2.5_01672.1_g00002.1, Sme2.5_01673.1_g00003.1, Sme2.5_01675.1_g00001.1, Sme2.5_01675.1_g00002.1, Sme2.5_01677.1_g00001.1, Sme2.5_01681.1_g00016.1, Sme2.5_01683.1_g00005.1, Sme2.5_01684.1_g00011.1, Sme2.5_01685.1_g00001.1, Sme2.5_01687.1_g00009.1, Sme2.5_01688.1_g00002.1, Sme2.5_01689.1_g00003.1, Sme2.5_01689.1_g00004.1, Sme2.5_01689.1_g00009.1, Sme2.5_01690.1_g00005.1, Sme2.5_01690.1_g00006.1, Sme2.5_01692.1_g00006.1, Sme2.5_01693.1_g00002.1, Sme2.5_01693.1_g00003.1, Sme2.5_01694.1_g00008.1, Sme2.5_01695.1_g00003.1, Sme2.5_01695.1_g00008.1, Sme2.5_01695.1_g00009.1, Sme2.5_01696.1_g00004.1, Sme2.5_01698.1_g00008.1,
Sme2.5_01698.1_g00009.1, Sme2.5_01698.1_g00012.1, Sme2.5_01699.1_g00003.1, Sme2.5_01699.1_g00007.1, Sme2.5_01699.1_g00010.1, Sme2.5_01701.1_g00011.1, Sme2.5_01702.1_g00011.1, Sme2.5_01702.1_g00013.1, Sme2.5_01705.1_g00003.1, Sme2.5_01707.1_g00002.1, Sme2.5_01707.1_g00009.1, Sme2.5_01707.1_g00010.1, Sme2.5_01707.1_g00011.1, Sme2.5_01707.1_g00012.1, Sme2.5_01708.1_g00001.1, Sme2.5_01708.1_g00004.1, Sme2.5_01708.1_g00007.1, Sme2.5_01708.1_g00008.1, Sme2.5_01710.1_g00012.1, Sme2.5_01714.1_g00001.1, Sme2.5_01715.1_g00003.1, Sme2.5_01715.1_g00007.1, Sme2.5_01718.1_g00010.1, Sme2.5_01719.1_g00003.1, Sme2.5_01720.1_g00002.1,
Sme2.5_01723.1_g00001.1, Sme2.5_01723.1_g00013.1, Sme2.5_01725.1_g00005.1, Sme2.5_01725.1_g00006.1, Sme2.5_01727.1_g00002.1, Sme2.5_01728.1_g00006.1, Sme2.5_01729.1_g00005.1, Sme2.5_01729.1_g00006.1, Sme2.5_01730.1_g00002.1, Sme2.5_01730.1_g00006.1, Sme2.5_01730.1_g00009.1, Sme2.5_01730.1_g00010.1, Sme2.5_01730.1_g00018.1, Sme2.5_01734.1_g00008.1, Sme2.5_01737.1_g00009.1, Sme2.5_01737.1_g00010.1, Sme2.5_01738.1_g00004.1, Sme2.5_01741.1_g00005.1, Sme2.5_01741.1_g00006.1, Sme2.5_01741.1_g00013.1, Sme2.5_01741.1_g00020.1, Sme2.5_01741.1_g00022.1, Sme2.5_01745.1_g00007.1, Sme2.5_01747.1_g00004.1, Sme2.5_01748.1_g00002.1,
Sme2.5_01749.1_g00003.1, Sme2.5_01749.1_g00007.1, Sme2.5_01749.1_g00008.1, Sme2.5_01750.1_g00004.1, Sme2.5_01752.1_g00005.1, Sme2.5_01753.1_g00001.1, Sme2.5_01753.1_g00009.1, Sme2.5_01754.1_g00002.1, Sme2.5_01754.1_g00003.1, Sme2.5_01754.1_g00004.1, Sme2.5_01754.1_g00005.1, Sme2.5_01754.1_g00010.1, Sme2.5_01755.1_g00008.1, Sme2.5_01757.1_g00002.1, Sme2.5_01757.1_g00003.1, Sme2.5_01758.1_g00006.1, Sme2.5_01758.1_g00007.1, Sme2.5_01759.1_g00006.1, Sme2.5_01760.1_g00001.1, Sme2.5_01760.1_g00002.1, Sme2.5_01762.1_g00006.1, Sme2.5_01764.1_g00004.1, Sme2.5_01766.1_g00003.1, Sme2.5_01766.1_g00006.1, Sme2.5_01767.1_g00011.1,
Sme2.5_01768.1_g00007.1, Sme2.5_01769.1_g00004.1, Sme2.5_01769.1_g00006.1, Sme2.5_01771.1_g00003.1, Sme2.5_01772.1_g00002.1, Sme2.5_01773.1_g00009.1, Sme2.5_01774.1_g00002.1, Sme2.5_01775.1_g00004.1, Sme2.5_01780.1_g00001.1, Sme2.5_01781.1_g00005.1, Sme2.5_01782.1_g00005.1, Sme2.5_01783.1_g00001.1, Sme2.5_01784.1_g00001.1, Sme2.5_01785.1_g00016.1, Sme2.5_01785.1_g00019.1, Sme2.5_01785.1_g00020.1, Sme2.5_01787.1_g00004.1, Sme2.5_01787.1_g00005.1, Sme2.5_01788.1_g00001.1, Sme2.5_01788.1_g00004.1, Sme2.5_01791.1_g00003.1, Sme2.5_01795.1_g00002.1, Sme2.5_01796.1_g00004.1, Sme2.5_01796.1_g00009.1, Sme2.5_01798.1_g00008.1,
Sme2.5_01798.1_g00011.1, Sme2.5_01800.1_g00007.1, Sme2.5_01800.1_g00008.1, Sme2.5_01803.1_g00007.1, Sme2.5_01804.1_g00005.1, Sme2.5_01804.1_g00007.1, Sme2.5_01807.1_g00002.1, Sme2.5_01809.1_g00007.1, Sme2.5_01810.1_g00009.1, Sme2.5_01810.1_g00010.1, Sme2.5_01810.1_g00011.1, Sme2.5_01811.1_g00001.1, Sme2.5_01811.1_g00013.1, Sme2.5_01811.1_g00016.1, Sme2.5_01812.1_g00002.1, Sme2.5_01815.1_g00004.1, Sme2.5_01815.1_g00005.1, Sme2.5_01817.1_g00001.1, Sme2.5_01819.1_g00006.1, Sme2.5_01820.1_g00006.1, Sme2.5_01821.1_g00007.1, Sme2.5_01822.1_g00003.1, Sme2.5_01822.1_g00004.1, Sme2.5_01824.1_g00011.1, Sme2.5_01825.1_g00003.1,
Sme2.5_01826.1_g00004.1, Sme2.5_01830.1_g00003.1, Sme2.5_01831.1_g00006.1, Sme2.5_01832.1_g00005.1, Sme2.5_01832.1_g00010.1, Sme2.5_01833.1_g00002.1, Sme2.5_01833.1_g00005.1, Sme2.5_01834.1_g00001.1, Sme2.5_01834.1_g00002.1, Sme2.5_01835.1_g00003.1, Sme2.5_01838.1_g00006.1, Sme2.5_01840.1_g00001.1, Sme2.5_01840.1_g00007.1, Sme2.5_01841.1_g00011.1, Sme2.5_01843.1_g00007.1, Sme2.5_01846.1_g00002.1, Sme2.5_01848.1_g00011.1, Sme2.5_01850.1_g00002.1, Sme2.5_01851.1_g00001.1, Sme2.5_01853.1_g00008.1, Sme2.5_01855.1_g00004.1, Sme2.5_01856.1_g00006.1, Sme2.5_01857.1_g00002.1, Sme2.5_01859.1_g00005.1, Sme2.5_01861.1_g00006.1,
Sme2.5_01863.1_g00002.1, Sme2.5_01863.1_g00003.1, Sme2.5_01863.1_g00004.1, Sme2.5_01864.1_g00005.1, Sme2.5_01865.1_g00006.1, Sme2.5_01868.1_g00005.1, Sme2.5_01869.1_g00001.1, Sme2.5_01870.1_g00005.1, Sme2.5_01870.1_g00006.1, Sme2.5_01870.1_g00008.1, Sme2.5_01873.1_g00007.1, Sme2.5_01876.1_g00001.1, Sme2.5_01876.1_g00007.1, Sme2.5_01877.1_g00001.1, Sme2.5_01878.1_g00002.1, Sme2.5_01878.1_g00009.1, Sme2.5_01878.1_g00011.1, Sme2.5_01881.1_g00006.1, Sme2.5_01881.1_g00007.1, Sme2.5_01882.1_g00002.1, Sme2.5_01884.1_g00005.1, Sme2.5_01885.1_g00012.1, Sme2.5_01887.1_g00002.1, Sme2.5_01887.1_g00007.1, Sme2.5_01887.1_g00011.1,
Sme2.5_01888.1_g00002.1, Sme2.5_01888.1_g00003.1, Sme2.5_01888.1_g00004.1, Sme2.5_01889.1_g00001.1, Sme2.5_01892.1_g00004.1, Sme2.5_01894.1_g00001.1, Sme2.5_01894.1_g00003.1, Sme2.5_01896.1_g00006.1, Sme2.5_01897.1_g00002.1, Sme2.5_01897.1_g00006.1, Sme2.5_01897.1_g00007.1, Sme2.5_01897.1_g00009.1, Sme2.5_01898.1_g00003.1, Sme2.5_01898.1_g00004.1, Sme2.5_01898.1_g00006.1, Sme2.5_01898.1_g00009.1, Sme2.5_01898.1_g00010.1, Sme2.5_01901.1_g00002.1, Sme2.5_01901.1_g00006.1, Sme2.5_01902.1_g00001.1, Sme2.5_01902.1_g00008.1, Sme2.5_01904.1_g00001.1, Sme2.5_01904.1_g00003.1, Sme2.5_01904.1_g00010.1, Sme2.5_01905.1_g00012.1,
Sme2.5_01906.1_g00008.1, Sme2.5_01911.1_g00005.1, Sme2.5_01916.1_g00008.1, Sme2.5_01916.1_g00012.1, Sme2.5_01917.1_g00002.1, Sme2.5_01920.1_g00001.1, Sme2.5_01924.1_g00006.1, Sme2.5_01925.1_g00008.1, Sme2.5_01933.1_g00005.1, Sme2.5_01934.1_g00005.1, Sme2.5_01935.1_g00002.1, Sme2.5_01936.1_g00003.1, Sme2.5_01936.1_g00005.1, Sme2.5_01936.1_g00006.1, Sme2.5_01936.1_g00012.1, Sme2.5_01937.1_g00003.1, Sme2.5_01937.1_g00005.1, Sme2.5_01937.1_g00006.1, Sme2.5_01937.1_g00007.1, Sme2.5_01937.1_g00009.1, Sme2.5_01938.1_g00004.1, Sme2.5_01938.1_g00006.1, Sme2.5_01941.1_g00004.1, Sme2.5_01942.1_g00002.1, Sme2.5_01943.1_g00003.1,
Sme2.5_01945.1_g00004.1, Sme2.5_01945.1_g00005.1, Sme2.5_01946.1_g00001.1, Sme2.5_01946.1_g00003.1, Sme2.5_01947.1_g00002.1, Sme2.5_01948.1_g00002.1, Sme2.5_01950.1_g00012.1, Sme2.5_01950.1_g00013.1, Sme2.5_01952.1_g00006.1, Sme2.5_01953.1_g00003.1, Sme2.5_01955.1_g00003.1, Sme2.5_01956.1_g00003.1, Sme2.5_01956.1_g00007.1, Sme2.5_01957.1_g00003.1, Sme2.5_01957.1_g00008.1, Sme2.5_01962.1_g00005.1, Sme2.5_01967.1_g00002.1, Sme2.5_01968.1_g00001.1, Sme2.5_01972.1_g00008.1, Sme2.5_01973.1_g00003.1, Sme2.5_01976.1_g00003.1, Sme2.5_01976.1_g00004.1, Sme2.5_01976.1_g00005.1, Sme2.5_01976.1_g00006.1, Sme2.5_01976.1_g00007.1,
Sme2.5_01976.1_g00010.1, Sme2.5_01977.1_g00005.1, Sme2.5_01978.1_g00007.1, Sme2.5_01978.1_g00010.1, Sme2.5_01980.1_g00004.1, Sme2.5_01982.1_g00003.1, Sme2.5_01982.1_g00006.1, Sme2.5_01982.1_g00010.1, Sme2.5_01983.1_g00003.1, Sme2.5_01984.1_g00003.1, Sme2.5_01984.1_g00004.1, Sme2.5_01985.1_g00004.1, Sme2.5_01988.1_g00004.1, Sme2.5_01990.1_g00003.1, Sme2.5_01991.1_g00005.1, Sme2.5_01992.1_g00009.1, Sme2.5_01993.1_g00006.1, Sme2.5_01993.1_g00007.1, Sme2.5_01994.1_g00003.1, Sme2.5_01994.1_g00004.1, Sme2.5_01999.1_g00006.1, Sme2.5_01999.1_g00010.1, Sme2.5_02000.1_g00006.1, Sme2.5_02000.1_g00009.1, Sme2.5_02000.1_g00011.1,
Sme2.5_02000.1_g00012.1, Sme2.5_02001.1_g00009.1, Sme2.5_02001.1_g00010.1, Sme2.5_02002.1_g00001.1, Sme2.5_02004.1_g00001.1, Sme2.5_02005.1_g00007.1, Sme2.5_02005.1_g00009.1, Sme2.5_02006.1_g00005.1, Sme2.5_02012.1_g00009.1, Sme2.5_02012.1_g00011.1, Sme2.5_02014.1_g00004.1, Sme2.5_02014.1_g00007.1, Sme2.5_02014.1_g00008.1, Sme2.5_02015.1_g00009.1, Sme2.5_02017.1_g00005.1, Sme2.5_02019.1_g00005.1, Sme2.5_02022.1_g00003.1, Sme2.5_02023.1_g00003.1, Sme2.5_02024.1_g00002.1, Sme2.5_02025.1_g00002.1, Sme2.5_02025.1_g00008.1, Sme2.5_02027.1_g00003.1, Sme2.5_02027.1_g00008.1, Sme2.5_02028.1_g00005.1, Sme2.5_02030.1_g00010.1,
Sme2.5_02030.1_g00011.1, Sme2.5_02031.1_g00005.1, Sme2.5_02031.1_g00008.1, Sme2.5_02032.1_g00003.1, Sme2.5_02035.1_g00001.1, Sme2.5_02035.1_g00007.1, Sme2.5_02040.1_g00004.1, Sme2.5_02040.1_g00005.1, Sme2.5_02040.1_g00008.1, Sme2.5_02042.1_g00001.1, Sme2.5_02042.1_g00006.1, Sme2.5_02044.1_g00009.1, Sme2.5_02046.1_g00003.1, Sme2.5_02047.1_g00012.1, Sme2.5_02048.1_g00003.1, Sme2.5_02049.1_g00007.1, Sme2.5_02052.1_g00004.1, Sme2.5_02052.1_g00006.1, Sme2.5_02052.1_g00008.1, Sme2.5_02057.1_g00002.1, Sme2.5_02057.1_g00007.1, Sme2.5_02058.1_g00008.1, Sme2.5_02060.1_g00008.1, Sme2.5_02061.1_g00005.1, Sme2.5_02064.1_g00005.1,
Sme2.5_02065.1_g00004.1, Sme2.5_02069.1_g00006.1, Sme2.5_02070.1_g00003.1, Sme2.5_02070.1_g00006.1, Sme2.5_02071.1_g00013.1, Sme2.5_02073.1_g00003.1, Sme2.5_02074.1_g00015.1, Sme2.5_02075.1_g00001.1, Sme2.5_02075.1_g00006.1, Sme2.5_02078.1_g00001.1, Sme2.5_02078.1_g00003.1, Sme2.5_02078.1_g00006.1, Sme2.5_02078.1_g00009.1, Sme2.5_02081.1_g00002.1, Sme2.5_02081.1_g00003.1, Sme2.5_02082.1_g00002.1, Sme2.5_02083.1_g00005.1, Sme2.5_02084.1_g00002.1, Sme2.5_02084.1_g00008.1, Sme2.5_02087.1_g00001.1, Sme2.5_02087.1_g00004.1, Sme2.5_02088.1_g00001.1, Sme2.5_02089.1_g00008.1, Sme2.5_02090.1_g00001.1, Sme2.5_02090.1_g00006.1,
Sme2.5_02090.1_g00007.1, Sme2.5_02090.1_g00010.1, Sme2.5_02091.1_g00004.1, Sme2.5_02092.1_g00006.1, Sme2.5_02093.1_g00007.1, Sme2.5_02094.1_g00001.1, Sme2.5_02094.1_g00006.1, Sme2.5_02095.1_g00007.1, Sme2.5_02096.1_g00009.1, Sme2.5_02096.1_g00010.1, Sme2.5_02098.1_g00007.1, Sme2.5_02102.1_g00006.1, Sme2.5_02102.1_g00007.1, Sme2.5_02103.1_g00003.1, Sme2.5_02106.1_g00006.1, Sme2.5_02106.1_g00010.1, Sme2.5_02106.1_g00012.1, Sme2.5_02107.1_g00004.1, Sme2.5_02109.1_g00002.1, Sme2.5_02109.1_g00004.1, Sme2.5_02110.1_g00004.1, Sme2.5_02110.1_g00007.1, Sme2.5_02111.1_g00003.1, Sme2.5_02113.1_g00004.1, Sme2.5_02115.1_g00007.1,
Sme2.5_02117.1_g00003.1, Sme2.5_02117.1_g00006.1, Sme2.5_02118.1_g00006.1, Sme2.5_02118.1_g00010.1, Sme2.5_02119.1_g00006.1, Sme2.5_02121.1_g00004.1, Sme2.5_02123.1_g00009.1, Sme2.5_02124.1_g00004.1, Sme2.5_02127.1_g00001.1, Sme2.5_02127.1_g00013.1, Sme2.5_02128.1_g00002.1, Sme2.5_02130.1_g00012.1, Sme2.5_02132.1_g00002.1, Sme2.5_02133.1_g00001.1, Sme2.5_02133.1_g00005.1, Sme2.5_02136.1_g00006.1, Sme2.5_02137.1_g00009.1, Sme2.5_02138.1_g00006.1, Sme2.5_02140.1_g00011.1, Sme2.5_02142.1_g00005.1, Sme2.5_02148.1_g00006.1, Sme2.5_02148.1_g00008.1, Sme2.5_02149.1_g00003.1, Sme2.5_02149.1_g00008.1, Sme2.5_02152.1_g00009.1,
Sme2.5_02153.1_g00003.1, Sme2.5_02154.1_g00006.1, Sme2.5_02157.1_g00004.1, Sme2.5_02157.1_g00005.1, Sme2.5_02158.1_g00004.1, Sme2.5_02159.1_g00007.1, Sme2.5_02159.1_g00010.1, Sme2.5_02159.1_g00012.1, Sme2.5_02160.1_g00001.1, Sme2.5_02162.1_g00008.1, Sme2.5_02162.1_g00011.1, Sme2.5_02164.1_g00007.1, Sme2.5_02164.1_g00008.1, Sme2.5_02166.1_g00003.1, Sme2.5_02166.1_g00005.1, Sme2.5_02167.1_g00003.1, Sme2.5_02168.1_g00005.1, Sme2.5_02174.1_g00001.1, Sme2.5_02177.1_g00005.1, Sme2.5_02178.1_g00007.1, Sme2.5_02178.1_g00008.1, Sme2.5_02185.1_g00001.1, Sme2.5_02187.1_g00008.1, Sme2.5_02188.1_g00007.1, Sme2.5_02188.1_g00008.1,
Sme2.5_02189.1_g00002.1, Sme2.5_02191.1_g00002.1, Sme2.5_02191.1_g00005.1, Sme2.5_02195.1_g00008.1, Sme2.5_02195.1_g00009.1, Sme2.5_02197.1_g00013.1, Sme2.5_02198.1_g00002.1, Sme2.5_02198.1_g00003.1, Sme2.5_02198.1_g00005.1, Sme2.5_02198.1_g00007.1, Sme2.5_02199.1_g00005.1, Sme2.5_02199.1_g00007.1, Sme2.5_02199.1_g00008.1, Sme2.5_02201.1_g00009.1, Sme2.5_02201.1_g00010.1, Sme2.5_02202.1_g00001.1, Sme2.5_02202.1_g00003.1, Sme2.5_02204.1_g00004.1, Sme2.5_02204.1_g00005.1, Sme2.5_02206.1_g00003.1, Sme2.5_02207.1_g00006.1, Sme2.5_02208.1_g00001.1, Sme2.5_02208.1_g00006.1, Sme2.5_02210.1_g00005.1, Sme2.5_02210.1_g00007.1,
Sme2.5_02214.1_g00006.1, Sme2.5_02214.1_g00007.1, Sme2.5_02219.1_g00001.1, Sme2.5_02219.1_g00005.1, Sme2.5_02223.1_g00001.1, Sme2.5_02223.1_g00002.1, Sme2.5_02224.1_g00009.1, Sme2.5_02228.1_g00010.1, Sme2.5_02235.1_g00006.1, Sme2.5_02236.1_g00006.1, Sme2.5_02237.1_g00004.1, Sme2.5_02238.1_g00001.1, Sme2.5_02239.1_g00006.1, Sme2.5_02242.1_g00002.1, Sme2.5_02242.1_g00004.1, Sme2.5_02246.1_g00008.1, Sme2.5_02246.1_g00009.1, Sme2.5_02247.1_g00003.1, Sme2.5_02248.1_g00011.1, Sme2.5_02248.1_g00012.1, Sme2.5_02249.1_g00002.1, Sme2.5_02251.1_g00007.1, Sme2.5_02252.1_g00001.1, Sme2.5_02254.1_g00007.1, Sme2.5_02257.1_g00004.1,
Sme2.5_02258.1_g00004.1, Sme2.5_02260.1_g00002.1, Sme2.5_02261.1_g00003.1, Sme2.5_02262.1_g00001.1, Sme2.5_02262.1_g00011.1, Sme2.5_02266.1_g00008.1, Sme2.5_02266.1_g00009.1, Sme2.5_02266.1_g00010.1, Sme2.5_02267.1_g00006.1, Sme2.5_02267.1_g00008.1, Sme2.5_02268.1_g00002.1, Sme2.5_02268.1_g00009.1, Sme2.5_02268.1_g00011.1, Sme2.5_02272.1_g00004.1, Sme2.5_02273.1_g00009.1, Sme2.5_02275.1_g00004.1, Sme2.5_02275.1_g00008.1, Sme2.5_02276.1_g00004.1, Sme2.5_02277.1_g00009.1, Sme2.5_02278.1_g00003.1, Sme2.5_02278.1_g00004.1, Sme2.5_02278.1_g00006.1, Sme2.5_02278.1_g00007.1, Sme2.5_02280.1_g00002.1, Sme2.5_02280.1_g00003.1,
Sme2.5_02280.1_g00005.1, Sme2.5_02281.1_g00002.1, Sme2.5_02281.1_g00003.1, Sme2.5_02281.1_g00004.1, Sme2.5_02282.1_g00009.1, Sme2.5_02283.1_g00008.1, Sme2.5_02290.1_g00001.1, Sme2.5_02290.1_g00006.1, Sme2.5_02291.1_g00005.1, Sme2.5_02292.1_g00004.1, Sme2.5_02292.1_g00011.1, Sme2.5_02293.1_g00003.1, Sme2.5_02294.1_g00006.1, Sme2.5_02295.1_g00010.1, Sme2.5_02295.1_g00012.1, Sme2.5_02296.1_g00001.1, Sme2.5_02296.1_g00002.1, Sme2.5_02297.1_g00003.1, Sme2.5_02298.1_g00003.1, Sme2.5_02299.1_g00005.1, Sme2.5_02302.1_g00001.1, Sme2.5_02303.1_g00004.1, Sme2.5_02305.1_g00004.1, Sme2.5_02308.1_g00007.1, Sme2.5_02308.1_g00013.1,
Sme2.5_02309.1_g00001.1, Sme2.5_02309.1_g00005.1, Sme2.5_02309.1_g00006.1, Sme2.5_02311.1_g00005.1, Sme2.5_02313.1_g00006.1, Sme2.5_02315.1_g00005.1, Sme2.5_02317.1_g00006.1, Sme2.5_02319.1_g00002.1, Sme2.5_02319.1_g00006.1, Sme2.5_02321.1_g00005.1, Sme2.5_02326.1_g00002.1, Sme2.5_02326.1_g00005.1, Sme2.5_02327.1_g00003.1, Sme2.5_02328.1_g00004.1, Sme2.5_02330.1_g00004.1, Sme2.5_02330.1_g00007.1, Sme2.5_02331.1_g00001.1, Sme2.5_02335.1_g00005.1, Sme2.5_02337.1_g00004.1, Sme2.5_02338.1_g00006.1, Sme2.5_02342.1_g00003.1, Sme2.5_02342.1_g00012.1, Sme2.5_02343.1_g00007.1, Sme2.5_02346.1_g00002.1, Sme2.5_02347.1_g00002.1,
Sme2.5_02349.1_g00002.1, Sme2.5_02349.1_g00003.1, Sme2.5_02350.1_g00004.1, Sme2.5_02351.1_g00006.1, Sme2.5_02351.1_g00011.1, Sme2.5_02352.1_g00008.1, Sme2.5_02354.1_g00004.1, Sme2.5_02355.1_g00010.1, Sme2.5_02355.1_g00011.1, Sme2.5_02357.1_g00002.1, Sme2.5_02359.1_g00004.1, Sme2.5_02360.1_g00009.1, Sme2.5_02363.1_g00010.1, Sme2.5_02364.1_g00002.1, Sme2.5_02364.1_g00004.1, Sme2.5_02364.1_g00008.1, Sme2.5_02368.1_g00006.1, Sme2.5_02370.1_g00002.1, Sme2.5_02374.1_g00003.1, Sme2.5_02374.1_g00004.1, Sme2.5_02374.1_g00005.1, Sme2.5_02376.1_g00005.1, Sme2.5_02376.1_g00006.1, Sme2.5_02377.1_g00002.1, Sme2.5_02377.1_g00009.1,
Sme2.5_02378.1_g00002.1, Sme2.5_02380.1_g00003.1, Sme2.5_02381.1_g00003.1, Sme2.5_02386.1_g00004.1, Sme2.5_02386.1_g00007.1, Sme2.5_02386.1_g00009.1, Sme2.5_02387.1_g00001.1, Sme2.5_02389.1_g00004.1, Sme2.5_02389.1_g00011.1, Sme2.5_02390.1_g00005.1, Sme2.5_02391.1_g00002.1, Sme2.5_02391.1_g00003.1, Sme2.5_02392.1_g00005.1, Sme2.5_02398.1_g00006.1, Sme2.5_02400.1_g00004.1, Sme2.5_02401.1_g00002.1, Sme2.5_02401.1_g00004.1, Sme2.5_02406.1_g00006.1, Sme2.5_02406.1_g00010.1, Sme2.5_02407.1_g00004.1, Sme2.5_02408.1_g00002.1, Sme2.5_02408.1_g00008.1, Sme2.5_02409.1_g00001.1, Sme2.5_02411.1_g00004.1, Sme2.5_02414.1_g00006.1,
Sme2.5_02414.1_g00007.1, Sme2.5_02418.1_g00003.1, Sme2.5_02418.1_g00008.1, Sme2.5_02418.1_g00011.1, Sme2.5_02418.1_g00012.1, Sme2.5_02420.1_g00013.1, Sme2.5_02420.1_g00014.1, Sme2.5_02420.1_g00017.1, Sme2.5_02421.1_g00003.1, Sme2.5_02422.1_g00005.1, Sme2.5_02423.1_g00002.1, Sme2.5_02429.1_g00003.1, Sme2.5_02429.1_g00004.1, Sme2.5_02430.1_g00006.1, Sme2.5_02430.1_g00007.1, Sme2.5_02434.1_g00005.1, Sme2.5_02435.1_g00006.1, Sme2.5_02440.1_g00001.1, Sme2.5_02440.1_g00002.1, Sme2.5_02440.1_g00005.1, Sme2.5_02441.1_g00001.1, Sme2.5_02443.1_g00001.1, Sme2.5_02445.1_g00008.1, Sme2.5_02446.1_g00009.1, Sme2.5_02449.1_g00002.1,
Sme2.5_02450.1_g00004.1, Sme2.5_02450.1_g00007.1, Sme2.5_02451.1_g00006.1, Sme2.5_02455.1_g00001.1, Sme2.5_02456.1_g00004.1, Sme2.5_02456.1_g00009.1, Sme2.5_02459.1_g00003.1, Sme2.5_02461.1_g00005.1, Sme2.5_02463.1_g00001.1, Sme2.5_02463.1_g00002.1, Sme2.5_02465.1_g00002.1, Sme2.5_02465.1_g00003.1, Sme2.5_02468.1_g00008.1, Sme2.5_02468.1_g00009.1, Sme2.5_02471.1_g00002.1, Sme2.5_02473.1_g00002.1, Sme2.5_02473.1_g00003.1, Sme2.5_02473.1_g00004.1, Sme2.5_02474.1_g00002.1, Sme2.5_02476.1_g00003.1, Sme2.5_02476.1_g00006.1, Sme2.5_02481.1_g00004.1, Sme2.5_02481.1_g00007.1, Sme2.5_02484.1_g00005.1, Sme2.5_02487.1_g00003.1,
Sme2.5_02490.1_g00004.1, Sme2.5_02492.1_g00004.1, Sme2.5_02492.1_g00006.1, Sme2.5_02495.1_g00003.1, Sme2.5_02495.1_g00004.1, Sme2.5_02498.1_g00004.1, Sme2.5_02498.1_g00007.1, Sme2.5_02500.1_g00006.1, Sme2.5_02500.1_g00007.1, Sme2.5_02500.1_g00011.1, Sme2.5_02503.1_g00007.1, Sme2.5_02508.1_g00002.1, Sme2.5_02508.1_g00003.1, Sme2.5_02511.1_g00006.1, Sme2.5_02511.1_g00009.1, Sme2.5_02516.1_g00008.1, Sme2.5_02516.1_g00012.1, Sme2.5_02518.1_g00005.1, Sme2.5_02518.1_g00008.1, Sme2.5_02518.1_g00009.1, Sme2.5_02518.1_g00011.1, Sme2.5_02522.1_g00004.1, Sme2.5_02524.1_g00004.1, Sme2.5_02529.1_g00006.1, Sme2.5_02530.1_g00008.1,
Sme2.5_02533.1_g00005.1, Sme2.5_02533.1_g00006.1, Sme2.5_02534.1_g00002.1, Sme2.5_02536.1_g00012.1, Sme2.5_02537.1_g00009.1, Sme2.5_02538.1_g00005.1, Sme2.5_02538.1_g00006.1, Sme2.5_02544.1_g00004.1, Sme2.5_02545.1_g00001.1, Sme2.5_02547.1_g00006.1, Sme2.5_02549.1_g00002.1, Sme2.5_02552.1_g00002.1, Sme2.5_02553.1_g00002.1, Sme2.5_02555.1_g00008.1, Sme2.5_02556.1_g00009.1, Sme2.5_02556.1_g00011.1, Sme2.5_02557.1_g00004.1, Sme2.5_02557.1_g00007.1, Sme2.5_02557.1_g00013.1, Sme2.5_02557.1_g00014.1, Sme2.5_02557.1_g00017.1, Sme2.5_02560.1_g00002.1, Sme2.5_02561.1_g00001.1, Sme2.5_02561.1_g00003.1, Sme2.5_02561.1_g00004.1,
Sme2.5_02562.1_g00004.1, Sme2.5_02566.1_g00002.1, Sme2.5_02566.1_g00003.1, Sme2.5_02567.1_g00011.1, Sme2.5_02569.1_g00002.1, Sme2.5_02569.1_g00007.1, Sme2.5_02571.1_g00011.1, Sme2.5_02577.1_g00005.1, Sme2.5_02578.1_g00001.1, Sme2.5_02578.1_g00003.1, Sme2.5_02581.1_g00001.1, Sme2.5_02584.1_g00006.1, Sme2.5_02584.1_g00009.1, Sme2.5_02585.1_g00007.1, Sme2.5_02586.1_g00005.1, Sme2.5_02587.1_g00016.1, Sme2.5_02588.1_g00004.1, Sme2.5_02588.1_g00006.1, Sme2.5_02589.1_g00002.1, Sme2.5_02590.1_g00007.1, Sme2.5_02591.1_g00002.1, Sme2.5_02594.1_g00005.1, Sme2.5_02594.1_g00007.1, Sme2.5_02595.1_g00003.1, Sme2.5_02596.1_g00001.1,
Sme2.5_02596.1_g00003.1, Sme2.5_02596.1_g00005.1, Sme2.5_02596.1_g00006.1, Sme2.5_02598.1_g00002.1, Sme2.5_02601.1_g00002.1, Sme2.5_02604.1_g00003.1, Sme2.5_02606.1_g00008.1, Sme2.5_02609.1_g00001.1, Sme2.5_02610.1_g00002.1, Sme2.5_02611.1_g00006.1, Sme2.5_02614.1_g00003.1, Sme2.5_02620.1_g00005.1, Sme2.5_02621.1_g00012.1, Sme2.5_02627.1_g00003.1, Sme2.5_02627.1_g00006.1, Sme2.5_02631.1_g00001.1, Sme2.5_02633.1_g00005.1, Sme2.5_02633.1_g00007.1, Sme2.5_02633.1_g00009.1, Sme2.5_02637.1_g00002.1, Sme2.5_02637.1_g00005.1, Sme2.5_02640.1_g00003.1, Sme2.5_02640.1_g00005.1, Sme2.5_02643.1_g00003.1, Sme2.5_02647.1_g00005.1,
Sme2.5_02650.1_g00003.1, Sme2.5_02650.1_g00008.1, Sme2.5_02651.1_g00008.1, Sme2.5_02656.1_g00003.1, Sme2.5_02659.1_g00003.1, Sme2.5_02659.1_g00009.1, Sme2.5_02660.1_g00008.1, Sme2.5_02661.1_g00005.1, Sme2.5_02662.1_g00002.1, Sme2.5_02667.1_g00005.1, Sme2.5_02667.1_g00006.1, Sme2.5_02670.1_g00006.1, Sme2.5_02671.1_g00009.1, Sme2.5_02673.1_g00001.1, Sme2.5_02676.1_g00001.1, Sme2.5_02676.1_g00003.1, Sme2.5_02676.1_g00008.1, Sme2.5_02676.1_g00010.1, Sme2.5_02678.1_g00001.1, Sme2.5_02678.1_g00009.1, Sme2.5_02679.1_g00005.1, Sme2.5_02680.1_g00002.1, Sme2.5_02682.1_g00002.1, Sme2.5_02682.1_g00005.1, Sme2.5_02683.1_g00004.1,
Sme2.5_02687.1_g00001.1, Sme2.5_02687.1_g00003.1, Sme2.5_02689.1_g00004.1, Sme2.5_02689.1_g00005.1, Sme2.5_02689.1_g00006.1, Sme2.5_02689.1_g00007.1, Sme2.5_02690.1_g00001.1, Sme2.5_02690.1_g00002.1, Sme2.5_02690.1_g00005.1, Sme2.5_02691.1_g00004.1, Sme2.5_02691.1_g00006.1, Sme2.5_02695.1_g00008.1, Sme2.5_02700.1_g00001.1, Sme2.5_02703.1_g00004.1, Sme2.5_02707.1_g00001.1, Sme2.5_02707.1_g00007.1, Sme2.5_02708.1_g00008.1, Sme2.5_02708.1_g00009.1, Sme2.5_02709.1_g00001.1, Sme2.5_02709.1_g00003.1, Sme2.5_02710.1_g00001.1, Sme2.5_02712.1_g00001.1, Sme2.5_02712.1_g00003.1, Sme2.5_02712.1_g00005.1, Sme2.5_02714.1_g00005.1,
Sme2.5_02714.1_g00007.1, Sme2.5_02714.1_g00011.1, Sme2.5_02716.1_g00002.1, Sme2.5_02717.1_g00003.1, Sme2.5_02720.1_g00002.1, Sme2.5_02720.1_g00003.1, Sme2.5_02720.1_g00008.1, Sme2.5_02721.1_g00005.1, Sme2.5_02723.1_g00001.1, Sme2.5_02723.1_g00005.1, Sme2.5_02728.1_g00002.1, Sme2.5_02729.1_g00006.1, Sme2.5_02730.1_g00002.1, Sme2.5_02731.1_g00001.1, Sme2.5_02738.1_g00003.1, Sme2.5_02738.1_g00006.1, Sme2.5_02740.1_g00007.1, Sme2.5_02740.1_g00012.1, Sme2.5_02742.1_g00007.1, Sme2.5_02745.1_g00003.1, Sme2.5_02746.1_g00005.1, Sme2.5_02748.1_g00002.1, Sme2.5_02749.1_g00002.1, Sme2.5_02749.1_g00006.1, Sme2.5_02750.1_g00003.1,
Sme2.5_02750.1_g00008.1, Sme2.5_02752.1_g00005.1, Sme2.5_02752.1_g00007.1, Sme2.5_02753.1_g00007.1, Sme2.5_02754.1_g00004.1, Sme2.5_02754.1_g00006.1, Sme2.5_02754.1_g00009.1, Sme2.5_02757.1_g00007.1, Sme2.5_02758.1_g00004.1, Sme2.5_02758.1_g00005.1, Sme2.5_02758.1_g00006.1, Sme2.5_02758.1_g00007.1, Sme2.5_02758.1_g00012.1, Sme2.5_02758.1_g00013.1, Sme2.5_02761.1_g00002.1, Sme2.5_02761.1_g00007.1, Sme2.5_02762.1_g00007.1, Sme2.5_02763.1_g00004.1, Sme2.5_02764.1_g00002.1, Sme2.5_02764.1_g00003.1, Sme2.5_02764.1_g00004.1, Sme2.5_02768.1_g00002.1, Sme2.5_02768.1_g00003.1, Sme2.5_02771.1_g00002.1, Sme2.5_02771.1_g00004.1,
Sme2.5_02771.1_g00005.1, Sme2.5_02771.1_g00009.1, Sme2.5_02772.1_g00002.1, Sme2.5_02774.1_g00002.1, Sme2.5_02774.1_g00004.1, Sme2.5_02775.1_g00003.1, Sme2.5_02775.1_g00004.1, Sme2.5_02776.1_g00006.1, Sme2.5_02777.1_g00006.1, Sme2.5_02777.1_g00008.1, Sme2.5_02777.1_g00009.1, Sme2.5_02778.1_g00004.1, Sme2.5_02778.1_g00006.1, Sme2.5_02782.1_g00001.1, Sme2.5_02784.1_g00001.1, Sme2.5_02784.1_g00005.1, Sme2.5_02784.1_g00006.1, Sme2.5_02785.1_g00002.1, Sme2.5_02785.1_g00005.1, Sme2.5_02786.1_g00010.1, Sme2.5_02787.1_g00004.1, Sme2.5_02787.1_g00007.1, Sme2.5_02788.1_g00002.1, Sme2.5_02788.1_g00006.1, Sme2.5_02790.1_g00003.1,
Sme2.5_02790.1_g00004.1, Sme2.5_02791.1_g00001.1, Sme2.5_02792.1_g00007.1, Sme2.5_02793.1_g00002.1, Sme2.5_02795.1_g00001.1, Sme2.5_02795.1_g00003.1, Sme2.5_02795.1_g00004.1, Sme2.5_02796.1_g00007.1, Sme2.5_02796.1_g00008.1, Sme2.5_02798.1_g00001.1, Sme2.5_02801.1_g00005.1, Sme2.5_02804.1_g00002.1, Sme2.5_02805.1_g00002.1, Sme2.5_02809.1_g00014.1, Sme2.5_02811.1_g00010.1, Sme2.5_02812.1_g00001.1, Sme2.5_02818.1_g00003.1, Sme2.5_02818.1_g00007.1, Sme2.5_02819.1_g00008.1, Sme2.5_02823.1_g00006.1, Sme2.5_02824.1_g00005.1, Sme2.5_02824.1_g00007.1, Sme2.5_02825.1_g00008.1, Sme2.5_02826.1_g00003.1, Sme2.5_02826.1_g00004.1,
Sme2.5_02827.1_g00002.1, Sme2.5_02828.1_g00004.1, Sme2.5_02831.1_g00008.1, Sme2.5_02832.1_g00001.1, Sme2.5_02833.1_g00002.1, Sme2.5_02833.1_g00003.1, Sme2.5_02833.1_g00012.1, Sme2.5_02836.1_g00002.1, Sme2.5_02836.1_g00004.1, Sme2.5_02837.1_g00005.1, Sme2.5_02838.1_g00002.1, Sme2.5_02847.1_g00001.1, Sme2.5_02852.1_g00002.1, Sme2.5_02852.1_g00007.1, Sme2.5_02852.1_g00008.1, Sme2.5_02857.1_g00003.1, Sme2.5_02857.1_g00004.1, Sme2.5_02857.1_g00009.1, Sme2.5_02857.1_g00012.1, Sme2.5_02861.1_g00004.1, Sme2.5_02863.1_g00003.1, Sme2.5_02865.1_g00001.1, Sme2.5_02865.1_g00006.1, Sme2.5_02868.1_g00003.1, Sme2.5_02876.1_g00002.1,
Sme2.5_02876.1_g00008.1, Sme2.5_02876.1_g00009.1, Sme2.5_02878.1_g00008.1, Sme2.5_02880.1_g00004.1, Sme2.5_02882.1_g00002.1, Sme2.5_02891.1_g00003.1, Sme2.5_02891.1_g00007.1, Sme2.5_02893.1_g00001.1, Sme2.5_02899.1_g00006.1, Sme2.5_02902.1_g00003.1, Sme2.5_02906.1_g00001.1, Sme2.5_02906.1_g00004.1, Sme2.5_02907.1_g00002.1, Sme2.5_02909.1_g00004.1, Sme2.5_02911.1_g00001.1, Sme2.5_02913.1_g00004.1, Sme2.5_02914.1_g00001.1, Sme2.5_02922.1_g00003.1, Sme2.5_02923.1_g00005.1, Sme2.5_02923.1_g00006.1, Sme2.5_02924.1_g00006.1, Sme2.5_02925.1_g00004.1, Sme2.5_02926.1_g00008.1, Sme2.5_02928.1_g00003.1, Sme2.5_02928.1_g00004.1,
Sme2.5_02931.1_g00006.1, Sme2.5_02933.1_g00001.1, Sme2.5_02933.1_g00007.1, Sme2.5_02935.1_g00002.1, Sme2.5_02935.1_g00003.1, Sme2.5_02941.1_g00002.1, Sme2.5_02941.1_g00006.1, Sme2.5_02942.1_g00003.1, Sme2.5_02942.1_g00004.1, Sme2.5_02946.1_g00001.1, Sme2.5_02948.1_g00007.1, Sme2.5_02948.1_g00008.1, Sme2.5_02949.1_g00001.1, Sme2.5_02949.1_g00002.1, Sme2.5_02949.1_g00006.1, Sme2.5_02949.1_g00007.1, Sme2.5_02952.1_g00004.1, Sme2.5_02953.1_g00006.1, Sme2.5_02954.1_g00004.1, Sme2.5_02954.1_g00006.1, Sme2.5_02955.1_g00002.1, Sme2.5_02956.1_g00006.1, Sme2.5_02956.1_g00007.1, Sme2.5_02959.1_g00005.1, Sme2.5_02960.1_g00009.1,
Sme2.5_02960.1_g00012.1, Sme2.5_02962.1_g00003.1, Sme2.5_02964.1_g00003.1, Sme2.5_02965.1_g00008.1, Sme2.5_02966.1_g00001.1, Sme2.5_02966.1_g00006.1, Sme2.5_02968.1_g00004.1, Sme2.5_02969.1_g00003.1, Sme2.5_02969.1_g00004.1, Sme2.5_02970.1_g00003.1, Sme2.5_02973.1_g00004.1, Sme2.5_02973.1_g00005.1, Sme2.5_02975.1_g00001.1, Sme2.5_02975.1_g00003.1, Sme2.5_02975.1_g00004.1, Sme2.5_02976.1_g00006.1, Sme2.5_02980.1_g00008.1, Sme2.5_02982.1_g00003.1, Sme2.5_02986.1_g00003.1, Sme2.5_02989.1_g00001.1, Sme2.5_02990.1_g00004.1, Sme2.5_02992.1_g00001.1, Sme2.5_02994.1_g00001.1, Sme2.5_02995.1_g00003.1, Sme2.5_02998.1_g00003.1,
Sme2.5_03000.1_g00004.1, Sme2.5_03004.1_g00007.1, Sme2.5_03006.1_g00002.1, Sme2.5_03008.1_g00003.1, Sme2.5_03008.1_g00004.1, Sme2.5_03014.1_g00012.1, Sme2.5_03015.1_g00004.1, Sme2.5_03015.1_g00006.1, Sme2.5_03016.1_g00009.1, Sme2.5_03017.1_g00003.1, Sme2.5_03018.1_g00002.1, Sme2.5_03019.1_g00007.1, Sme2.5_03023.1_g00006.1, Sme2.5_03023.1_g00007.1, Sme2.5_03027.1_g00008.1, Sme2.5_03028.1_g00001.1, Sme2.5_03028.1_g00004.1, Sme2.5_03028.1_g00005.1, Sme2.5_03028.1_g00006.1, Sme2.5_03028.1_g00009.1, Sme2.5_03037.1_g00002.1, Sme2.5_03037.1_g00004.1, Sme2.5_03037.1_g00005.1, Sme2.5_03039.1_g00007.1, Sme2.5_03039.1_g00010.1,
Sme2.5_03045.1_g00002.1, Sme2.5_03047.1_g00002.1, Sme2.5_03047.1_g00004.1, Sme2.5_03052.1_g00008.1, Sme2.5_03055.1_g00003.1, Sme2.5_03055.1_g00004.1, Sme2.5_03057.1_g00002.1, Sme2.5_03057.1_g00003.1, Sme2.5_03057.1_g00006.1, Sme2.5_03059.1_g00007.1, Sme2.5_03064.1_g00004.1, Sme2.5_03066.1_g00001.1, Sme2.5_03073.1_g00008.1, Sme2.5_03073.1_g00009.1, Sme2.5_03073.1_g00013.1, Sme2.5_03075.1_g00008.1, Sme2.5_03075.1_g00009.1, Sme2.5_03079.1_g00002.1, Sme2.5_03080.1_g00001.1, Sme2.5_03081.1_g00005.1, Sme2.5_03081.1_g00008.1, Sme2.5_03083.1_g00003.1, Sme2.5_03086.1_g00004.1, Sme2.5_03086.1_g00005.1, Sme2.5_03087.1_g00003.1,
Sme2.5_03087.1_g00005.1, Sme2.5_03088.1_g00004.1, Sme2.5_03089.1_g00005.1, Sme2.5_03099.1_g00005.1, Sme2.5_03101.1_g00003.1, Sme2.5_03101.1_g00005.1, Sme2.5_03101.1_g00007.1, Sme2.5_03104.1_g00004.1, Sme2.5_03104.1_g00005.1, Sme2.5_03109.1_g00004.1, Sme2.5_03109.1_g00005.1, Sme2.5_03116.1_g00003.1, Sme2.5_03117.1_g00004.1, Sme2.5_03117.1_g00007.1, Sme2.5_03121.1_g00008.1, Sme2.5_03123.1_g00004.1, Sme2.5_03126.1_g00004.1, Sme2.5_03126.1_g00009.1, Sme2.5_03126.1_g00010.1, Sme2.5_03126.1_g00012.1, Sme2.5_03126.1_g00013.1, Sme2.5_03129.1_g00003.1, Sme2.5_03129.1_g00007.1, Sme2.5_03129.1_g00011.1, Sme2.5_03130.1_g00006.1,
Sme2.5_03131.1_g00001.1, Sme2.5_03131.1_g00005.1, Sme2.5_03132.1_g00001.1, Sme2.5_03132.1_g00004.1, Sme2.5_03132.1_g00006.1, Sme2.5_03134.1_g00001.1, Sme2.5_03134.1_g00002.1, Sme2.5_03135.1_g00007.1, Sme2.5_03136.1_g00002.1, Sme2.5_03136.1_g00007.1, Sme2.5_03138.1_g00007.1, Sme2.5_03139.1_g00003.1, Sme2.5_03146.1_g00001.1, Sme2.5_03146.1_g00003.1, Sme2.5_03146.1_g00004.1, Sme2.5_03147.1_g00002.1, Sme2.5_03147.1_g00004.1, Sme2.5_03148.1_g00007.1, Sme2.5_03149.1_g00002.1, Sme2.5_03151.1_g00007.1, Sme2.5_03152.1_g00003.1, Sme2.5_03155.1_g00001.1, Sme2.5_03156.1_g00004.1, Sme2.5_03157.1_g00002.1, Sme2.5_03158.1_g00004.1,
Sme2.5_03160.1_g00003.1, Sme2.5_03161.1_g00003.1, Sme2.5_03162.1_g00001.1, Sme2.5_03163.1_g00010.1, Sme2.5_03164.1_g00001.1, Sme2.5_03164.1_g00002.1, Sme2.5_03165.1_g00003.1, Sme2.5_03169.1_g00004.1, Sme2.5_03170.1_g00010.1, Sme2.5_03177.1_g00004.1, Sme2.5_03177.1_g00005.1, Sme2.5_03179.1_g00001.1, Sme2.5_03180.1_g00002.1, Sme2.5_03180.1_g00003.1, Sme2.5_03181.1_g00003.1, Sme2.5_03182.1_g00004.1, Sme2.5_03182.1_g00008.1, Sme2.5_03183.1_g00006.1, Sme2.5_03185.1_g00003.1, Sme2.5_03186.1_g00002.1, Sme2.5_03188.1_g00001.1, Sme2.5_03197.1_g00004.1, Sme2.5_03200.1_g00008.1, Sme2.5_03203.1_g00001.1, Sme2.5_03204.1_g00002.1

Regulon: Sme2.5_01191.1_g00008.1 targets
